One subsystem of EMBL GEMs Azovibrio restrictus DSM 23866, a genome-scale metabolic model of Azovibrio restrictus DSM 23866: 12 reactions and 13 genes.
The model file names no subsystems; reactions are grouped by the subsystem or pathway that their identifiers have in BiGG, VMH, KEGG or MetaCyc, so a group may be only a fragment of its pathway.

- NADPH + Folate -> 7,8-Dihydrofolate + NADP+ in the cytosol. Folate reductase (EC 1.5.1.3), encoded by WP_026686337.1.
- Glycolaldehyde + H2O + NAD+ -> Glycolate + 2 H+ + NADH in the cytosol. Glycolaldehyde dehydrogenase (EC 1.2.1.21), no gene assigned.
- ATP + 2 Amino 4 hydroxy 6 hydroxymethyl 7 8 dihydropteridine -> AMP + H+ + 2 Amino 4 hydroxy 6 hydroxymethyl 7 8 dihydropteridine diphosphate in the cytosol. 2-amino-4-hydroxy-6-hydroxymethyldihydropteridine diphosphokinase, encoded by WP_026686412.1.
- 4-Aminobenzoate + 2 Amino 4 hydroxy 6 hydroxymethyl 7 8 dihydropteridine diphosphate -> Dihydropteroate + Diphosphate in the cytosol. Dihydropteroate synthase (EC 2.5.1.15), encoded by WP_026685770.1.
- 5-Formyltetrahydrofolate + H+ -> H2O + 5,10-Methenyltetrahydrofolate in the cytosol. Aminomethyltransferase (EC 2.1.2.10), encoded by WP_051282439.1.
- H2O + 5,10-Methenyltetrahydrofolate <-> 10-Formyltetrahydrofolate + H+ in the cytosol. Methenyltetrahydrofolate cyclohydrolase (EC 3.5.4.9), encoded by WP_026685985.1.
- 10-Formyltetrahydrofolate + H2O -> Formate + H+ + 5,6,7,8-Tetrahydrofolate in the cytosol. Formyltetrahydrofolate deformylase (EC 3.5.1.10), encoded by WP_026686751.1.
- Glycine + NAD+ + 5,6,7,8-Tetrahydrofolate -> CO2 + 5,10-Methylenetetrahydrofolate + NADH + Ammonium in the cytosol. Glycine Cleavage System (EC 2.1.2.10), encoded by (WP_026685982.1 and WP_026687896.1 and WP_043464906.1 and WP_043464923.1) or (WP_026687304.1 and WP_026687896.1 and WP_043464906.1 and WP_043464923.1).
- 5,10-Methylenetetrahydrofolate + NADP+ <-> 5,10-Methenyltetrahydrofolate + NADPH in the cytosol. Methylenetetrahydrofolate dehydrogenase (NADP) (EC 1.5.1.5), encoded by WP_026685985.1.
- H2O + 5,10-Methenyltetrahydrofolate -> 5-Formyltetrahydrofolate + H+ in the cytosol. Tetrahydrofolate aminomethyltransferase (EC 2.1.2.10), encoded by WP_026686349.1.
- 5-Formyltetrahydrofolate + ATP -> ADP + 5,10-Methenyltetrahydrofolate + Phosphate in the cytosol. 5 formethyltetrahydrofolate cyclo ligase (EC 6.3.3.2), encoded by WP_051282439.1.
- 2 H+ + 5,10-Methylenetetrahydrofolate + NADPH -> 5-Methyltetrahydrofolate + NADP+ in the cytosol. 5 10 methylenetetrahydrofolatereductase  NADPH (EC 1.5.1.20), encoded by WP_026686805.1.

Genes: WP_026685770.1, WP_026686337.1, WP_051282439.1, WP_026686751.1, WP_026685982.1, WP_026687896.1, WP_043464906.1, WP_043464923.1, WP_026687304.1, WP_026686412.1, WP_026685985.1, WP_026686805.1, WP_026686349.1

Subsystem: Folate Metabolism